Regulon: Csa16g014640 targets
Species: Camelina sativa
Database: PlantRegMap
Method: promoter motif matches that lie in conserved elements or pass the FunTFBS conservation filter

Targets with a functional binding site (FunTFBS) (150):
Csa07g006850, Csa06g053310, Csa12g033810, Csa02g035950, Csa15g076170, Csa04g042550, Csa14g030970, Csa16g009320, Csa10g001550, Csa05g060670, Csa16g036000, Csa08g005030, Csa09g034530, Csa07g006840, Csa11g015140, Csa12g037270, Csa19g058290, Csa03g056510, Csa02g073520, Csa10g022570, Csa13g015750, Csa19g001090, Csa04g055530, Csa01g037840, Csa06g029470,
Csa20g024760, Csa17g039340, Csa06g037440, Csa02g023300, Csa03g058790, Csa01g022070, Csa11g041710, Csa15g071720, Csa03g031790, Csa09g081530, Csa16g049990, Csa20g066950, Csa04g065460, Csa03g038530, Csa12g065440, Csa16g003270, Csa04g054280, Csa12g009500, Csa20g018500, Csa15g015930, Csa17g069120, Csa08g059270, Csa11g026230, Csa10g009460, Csa14g050900,
Csa16g001600, Csa06g050700, Csa09g062080, Csa07g022120, Csa16g028470, Csa06g015480, Csa11g071860, Csa01g013360, Csa11g087630, Csa11g023230, Csa14g058840, Csa16g003280, Csa07g059420, Csa09g077800, Csa04g054340, Csa03g060900, Csa08g060990, Csa16g051760, Csa12g025670, Csa03g010580, Csa19g037940, Csa01g031090, Csa11g033430, Csa07g003560, Csa15g033510,
Csa13g003530, Csa19g058300, Csa19g016250, Csa20g024770, Csa02g059910, Csa15g024720, Csa11g099410, Csa18g002070, Csa05g094370, Csa02g007580, Csa16g042670, Csa16g002530, Csa06g052900, Csa15g079340, Csa02g043430, Csa07g040440, Csa14g036120, Csa14g007530, Csa17g003850, Csa04g049330, Csa09g086210, Csa07g002490, Csa17g094060, Csa17g030950, Csa04g052120,
ATIPCS2, Csa04g035650, Csa16g009950, Csa18g014440, Csa06g033480, Csa20g010050, Csa07g008000, Csa14g044260, Csa11g015410, Csa01g030200, Csa04g065930, Csa18g032760, Csa15g079920, Csa16g032920, Csa12g077480, Csa18g020790, Csa06g051900, Csa10g023060, Csa18g032770, Csa01g041790, Csa08g005010, Csa07g057320, Csa19g016270, Csa09g094560, Csa07g012580,
Csa09g064790, Csa07g039280, Csa18g010780, Csa03g010570, Csa14g034900, Csa14g060130, Csa19g031640, Csa17g029640, Csa12g039380, Csa16g007870, Csa05g002790, Csa06g045030, Csa02g037650, Csa19g036160, Csa15g052790, Csa12g038610, Csa03g030560, Csa05g095100, Csa06g004520, Csa17g021710, Csa09g094910, Csa02g064440, Csa05g005900, Csa11g024300, Csa10g020210
